One subsystem of EMBL GEMs Desulfurella amilsii TR1, a genome-scale metabolic model of Desulfurella amilsii TR1: 5 reactions and 6 genes.
The model file names no subsystems; reactions are grouped by the subsystem or pathway that their identifiers have in BiGG, VMH, KEGG or MetaCyc, so a group may be only a fragment of its pathway.

1. Alanine racemase, EC 5.1.1.1
   L-Alanine <=> D-Alanine  (cytosol)
   Genes: WP_086034233.1

2. L-alanine transaminase, EC 2.6.1.2
   2-Oxoglutarate + L-Alanine <=> L-Glutamate + Pyruvate  (cytosol)
   Genes: WP_086033913.1

3. Aspartate transaminase, EC 2.6.1.1
   2-Oxoglutarate + L-Aspartate <=> L-Glutamate + Oxaloacetate  (cytosol)
   Genes: WP_086032845.1 or WP_086033227.1 or WP_086033913.1

4. E L-alanine-alpha-keto acid aminotransferase, EC 2.6.1.12
   L-Alanine + Oxaloacetate <=> L-Aspartate + Pyruvate  (cytosol)
   Genes: WP_086033978.1

5. L-aspartate oxidase, EC 1.4.3.2
   L-Aspartate + H2O + O2 => Hydrogen peroxide + Ammonium + Oxaloacetate  (cytosol)
   Genes: WP_086033917.1

Subsystem: Alanine and Aspartate Metabolism